Transport in Methylobacterium gossipiicola Gh 105
Subsystem of EMBL GEMs Methylobacterium gossipiicola Gh 105, a genome-scale metabolic model of Methylobacterium gossipiicola Gh 105. It holds 53 reactions and 47 genes.
The model file names no subsystems; reactions are grouped by the subsystem or pathway that their identifiers have in BiGG, VMH, KEGG or MetaCyc, so a group may be only a fragment of its pathway.

- H+ [extracellular space] + 2-Phosphoglycolate [extracellular space] <=> 2-Phosphoglycolate [cytosol] + H+ [cytosol]. 2 Phosphoglycolate transport inout via proton symport, no gene assigned.
- 4-Hydroxy-L-threonine [extracellular space] <=> 4-Hydroxy-L-threonine [periplasm]. 4-hydroxy-L-threonine transport, encoded by WP_091968605.1.
- L-Arabinose [extracellular space] + H+ [extracellular space] <=> L-Arabinose [cytosol] + H+ [cytosol]. L-arabinose transport via proton symport, encoded by WP_091969970.1.
- ATP [cytosol] + H2O [cytosol] + L-Aspartate [extracellular space] => ADP [cytosol] + L-Aspartate [cytosol] + H+ [cytosol] + Phosphate [cytosol]. L-aspartate transport via ABC system (EC 3.6.3.21), encoded by WP_091974033.1 and WP_091975271.1 and WP_091975272.1 and WP_091975284.1.
- ATP [cytosol] + H2O [cytosol] + Butanesulfonate [extracellular space] => ADP [cytosol] + H+ [cytosol] + Phosphate [cytosol] + Butanesulfonate [cytosol]. Butanesulfonate transport via ABC system, no gene assigned.
- Calcium [cytosol] + H+ [extracellular space] <=> H+ [cytosol] + Calcium [extracellular space]. Calcium transport inout via proton antiporter, no gene assigned.
- Cadmium [cytosol] + H+ [extracellular space] + Potassium [extracellular space] => H+ [cytosol] + Potassium [cytosol] + Cadmium [extracellular space]. Cadminum transport out via antiport, encoded by WP_056355113.1.
- Acetate [cytosol] + Citrate [extracellular space] => Citrate [cytosol] + Acetate [extracellular space]. Citrate transport via acetate antiport, encoded by WP_091973535.1.
- Citrate [extracellular space] + H+ [extracellular space] + Nickel [extracellular space] => Citrate [cytosol] + H+ [cytosol] + Nickel [cytosol]. Citrate transport in via Ni complex, no gene assigned.
- H+ [extracellular space] + Chromate [cytosol] => H+ [cytosol] + Chromate [extracellular space]. Chromate transport out via proton antiport, no gene assigned.
- ATP [cytosol] + Cu2+ [cytosol] + H2O [cytosol] => ADP [cytosol] + H+ [cytosol] + Phosphate [cytosol] + Cu2+ [extracellular space]. Copper export via ATPase (EC 3.6.3.4), encoded by WP_091967944.1 or WP_091972183.1.
- H+ [extracellular space] + Diacetyl [cytosol] => H+ [cytosol] + Diacetyl [extracellular space]. Diacetyl transport out via proton antiport, no gene assigned.
- H+ [extracellular space] + D-Serine [extracellular space] <=> H+ [cytosol] + D-Serine [cytosol]. D-serine transport via proton symport, no gene assigned.
- 1-deoxy-D-xylulose [extracellular space] <=> 1-deoxy-D-xylulose [periplasm]. 1-deoxy-d-xyluose transport, encoded by WP_091968605.1.
- ATP [cytosol] + H2O [cytosol] + Ethanesulfonate [extracellular space] => ADP [cytosol] + H+ [cytosol] + Phosphate [cytosol] + Ethanesulfonate [cytosol]. Ethanesulfonate transport via ABC system, no gene assigned.
- ATP [cytosol] + H2O [cytosol] + Fe2+ [extracellular space] => ADP [cytosol] + Fe2+ [cytosol] + H+ [cytosol] + Phosphate [cytosol]. Iron (II) transport via ABC system, encoded by WP_091968412.1 or (WP_091970640.1 and WP_091975071.1).
- ATP [cytosol] + H2O [cytosol] + Fe3+ [extracellular space] => ADP [cytosol] + Fe3+ [cytosol] + H+ [cytosol] + Phosphate [cytosol]. Iron (III) transport via ABC system (EC 3.6.3.30), encoded by WP_091970640.1 and WP_091975071.1.
- Formate [extracellular space] + H+ [extracellular space] => Formate [cytosol] + H+ [cytosol]. Formate transport in via proton symport, encoded by WP_091968448.1.
- Phosphoenolpyruvate [cytosol] + D-Fructose [extracellular space] => D-Fructose 1-phosphate [cytosol] + Pyruvate [cytosol]. D-fructose transport via PEP:Pyr PTS, encoded by WP_091969216.1 or (WP_091974498.1 and WP_091974500.1) or (WP_091967783.1 and WP_091968467.1 and WP_091969216.1).
- Fumarate [extracellular space] + H+ [extracellular space] <=> Fumarate [cytosol] + H+ [cytosol]. Fumarate reversible transport via symport, encoded by WP_091969265.1.
- ATP [cytosol] + H2O [cytosol] + L-Glutamate [extracellular space] => ADP [cytosol] + L-Glutamate [cytosol] + H+ [cytosol] + Phosphate [cytosol]. L-glutamate transport via ABC system (EC 3.6.3.21), encoded by WP_091974033.1 and WP_091975271.1 and WP_091975272.1 and WP_091975284.1.
- ATP [cytosol] + H2O [cytosol] + Glycine [periplasm] => ADP [cytosol] + Glycine [cytosol] + H+ [cytosol] + Phosphate [cytosol]. Glycine transport via ABC system, encoded by WP_091969676.1 and WP_091969678.1 and WP_091969736.1 and WP_091969738.1.
- Glycine betaine [extracellular space] + H+ [extracellular space] <=> Glycine betaine [cytosol] + H+ [cytosol]. Glycine betaine transport via proton symport, reversible, no gene assigned.
- H+ [extracellular space] + Hexadecanoate (n-C16:0) [extracellular space] => H+ [cytosol] + Hexadecanoate (n-C16:0) [cytosol]. Hexadecanoate transport via proton symport, encoded by WP_091969506.1.
- H+ [periplasm] + Hexadecanoate (n-C16:0) [periplasm] => H+ [cytosol] + Hexadecanoate (n-C16:0) [cytosol]. Hexadecanoate transport via proton symport, encoded by WP_091969506.1.
- ATP [cytosol] + H2O [cytosol] + Hexanesulfonate [extracellular space] => ADP [cytosol] + H+ [cytosol] + Phosphate [cytosol] + Hexanesulfonate [cytosol]. Hexanesulfonate transport via ABC system, no gene assigned.
- Hg2+ [extracellular space] <=> Hg2+ [cytosol]. Mercury transport, no gene assigned.
- H+ [extracellular space] + Myo-Inositol [extracellular space] <=> H+ [cytosol] + Myo-Inositol [cytosol]. Inositol transport in via proton symport, no gene assigned.
- ATP [cytosol] + H2O [cytosol] + Isethionate [extracellular space] => ADP [cytosol] + H+ [cytosol] + Phosphate [cytosol] + Isethionate [cytosol]. Isethionate transport via ABC system, no gene assigned.
- ATP [cytosol] + H2O [cytosol] + Potassium [extracellular space] => ADP [cytosol] + H+ [cytosol] + Potassium [cytosol] + Phosphate [cytosol]. Potassium ABC transporter (EC 3.6.3.12), encoded by WP_091973018.1 and WP_091973021.1 and WP_091973026.1.
- L-Lysine [cytosol] + H+ [extracellular space] => H+ [cytosol] + L-Lysine [extracellular space]. L lysine transport out via proton antiport reversible, encoded by WP_091971639.1.
- H+ [extracellular space] + L-Malate [extracellular space] <=> H+ [cytosol] + L-Malate [cytosol]. L malate reversible transport via proton symport, encoded by WP_091969265.1 or WP_091973535.1.
- H+ [periplasm] + L-Malate [periplasm] <=> H+ [cytosol] + L-Malate [cytosol]. Malate transport via diffusion (periplasm to cytosol), no gene assigned.
- ATP [cytosol] + H2O [cytosol] + Maltoheptaose [extracellular space] => ADP [cytosol] + H+ [cytosol] + Maltoheptaose [cytosol] + Phosphate [cytosol]. MALTHPabc, no gene assigned.
- ATP [cytosol] + H2O [cytosol] + L-Methionine [extracellular space] => ADP [cytosol] + H+ [cytosol] + L-Methionine [cytosol] + Phosphate [cytosol]. L-methionine transport via ABC system, encoded by WP_091968188.1 and WP_091968191.1 and WP_091968194.1.
- Magnesium [extracellular space] => Magnesium [cytosol]. Magnesium transport in/out via permease (no H+), encoded by WP_091970036.1.
- H+ [extracellular space] + Mn2+ [extracellular space] => H+ [cytosol] + Mn2+ [cytosol]. Manganese transport in via proton symport, encoded by WP_091970620.1.
- Sodium [cytosol] + 2 H+ [extracellular space] => 2 H+ [cytosol] + Sodium [extracellular space]. Sodium proton antiporter (H:NA is 2), encoded by WP_091969281.1.
- H+ [extracellular space] + Nitrate [extracellular space] => H+ [cytosol] + Nitrate [cytosol]. Nitrate transport in via proton symport, encoded by WP_091969124.1.
- H+ [extracellular space] + Octadecanoate (n-C18:0) [extracellular space] => H+ [cytosol] + Octadecanoate (n-C18:0) [cytosol]. Octadecanoate transport via proton symport, encoded by WP_091969506.1.
- Phthiocerol dimycocerosate A (Mtb) [cytosol] => Phthiocerol dimycocerosate A (Mtb) [extracellular space]. Pdima translocase, no gene assigned.
- ATP [cytosol] + H2O [cytosol] + Phosphate [extracellular space] => ADP [cytosol] + H+ [cytosol] + 2 Phosphate [cytosol]. Phosphate transport via ABC system (EC 3.6.3.27), encoded by WP_091973149.1 and WP_091973151.1 and WP_091973154.1 and WP_091973157.1.
- ATP [cytosol] + H2O [cytosol] + L-Proline [extracellular space] => ADP [cytosol] + H+ [cytosol] + Phosphate [cytosol] + L-Proline [cytosol]. L-proline transport via ABC system, encoded by WP_091972516.1 and WP_091972517.1 and WP_091972518.1.
- Quinate [extracellular space] <=> Quinate [periplasm]. QUINtex, encoded by WP_091970618.1.
- H+ [extracellular space] + Shikimate [extracellular space] <=> H+ [cytosol] + Shikimate [cytosol]. SKMt2, encoded by WP_091972945.1.
- H+ [extracellular space] + Sulfate [extracellular space] => H+ [cytosol] + Sulfate [cytosol]. Sulfate transport in via proton symport, encoded by WP_091974004.1.
- Sulfur [extracellular space] <=> Sulfur [cytosol]. Sulfur diffusion, spontaneous (no gene).
- ATP [cytosol] + H2O [cytosol] + Sulfoacetate [extracellular space] => ADP [cytosol] + H+ [cytosol] + Phosphate [cytosol] + Sulfoacetate [cytosol]. Sulfoacetate transport via ABC system, no gene assigned.
- H+ [extracellular space] + Tetradecanoate (n-C14:0) [extracellular space] => H+ [cytosol] + Tetradecanoate (n-C14:0) [cytosol]. Tetradecanoate transport via proton symport, encoded by WP_091969506.1.
- H+ [extracellular space] + Urate [extracellular space] <=> H+ [cytosol] + Urate [cytosol]. Urate permease, encoded by WP_091972714.1.
- H+ [extracellular space] + Xanthine [extracellular space] => H+ [cytosol] + Xanthine [cytosol]. Xanthine transport in via proton symport, encoded by WP_091972714.1.
- Citrate [extracellular space] + H+ [extracellular space] + Zinc [extracellular space] => Citrate [cytosol] + H+ [cytosol] + Zinc [cytosol]. Citrate transport in via Zn complex, no gene assigned.
- Zinc [cytosol] + H+ [extracellular space] + Potassium [extracellular space] => H+ [cytosol] + Potassium [cytosol] + Zinc [extracellular space]. Zinc transport out via antiport, encoded by WP_056355113.1.

Genes: WP_091968605.1, WP_091969970.1, WP_091974033.1, WP_091975271.1, WP_091975272.1, WP_091975284.1, WP_056355113.1, WP_091973535.1, WP_091967944.1, WP_091972183.1, WP_091968412.1, WP_091970640.1, WP_091975071.1, WP_091968448.1, WP_091969216.1, WP_091974498.1, WP_091974500.1, WP_091967783.1, WP_091968467.1, WP_091969265.1, WP_091969676.1, WP_091969678.1, WP_091969736.1, WP_091969738.1, WP_091969506.1, WP_091973018.1, WP_091973021.1, WP_091973026.1, WP_091971639.1, WP_091968188.1, WP_091968191.1, WP_091968194.1, WP_091970036.1, WP_091970620.1, WP_091969281.1, WP_091969124.1, WP_091973149.1, WP_091973151.1, WP_091973154.1, WP_091973157.1, WP_091972516.1, WP_091972517.1, WP_091972518.1, WP_091970618.1, WP_091972945.1, WP_091974004.1, WP_091972714.1